EMBL GEMs Frankia casuarinae CcI3: Reactions with no subsystem
Organism: Frankia casuarinae CcI3
16 reactions and 9 genes.

1. Alcohol dehydrogenase (ethanol, NADP), EC 1.1.1.71
   Acetaldehyde + H+ + NADPH => Ethanol + NADP+  (cytosol)
   Genes: WP_011436654.1

2. 3 hydroxyacyl CoA dehydratase  3 hydroxydodecanoyl CoA
   (S)-3-Hydroxydodecanoyl-CoA <=> H2O + Trans Dodec 2 enoyl CoA  (cytosol)
   Genes: WP_011437802.1 or WP_011438038.1

3. NAD(P)H-flavin oxidoreductase, EC 1.5.1.39
   Reduced FMN + NADP+ => FMN + H+ + NADPH  (cytosol)
   Genes: WP_011437833.1

4. 3 hydroxyacyl CoA dehydrogenase  acetoacetyl CoA
   Acetoacetyl-CoA + H+ + NADH <=> NAD+ + S 3 Hydroxybutyryl CoA  (cytosol)
   Genes: WP_011435451.1

5. 3 hydroxyacyl CoA dehydratase  3 hydroxybutanoyl CoA
   S 3 Hydroxybutyryl CoA <=> Crotonoyl-CoA + H2O  (cytosol)
   Genes: WP_011437802.1 or WP_011438038.1

6. Acetohydroxy acid isomeroreductase, EC 1.1.1.86
   (S)-2-Acetolactate + H+ + NADPH => (R)-2,3-Dihydroxy-3-methylbutanoate + NADP+  (cytosol)
   Genes: WP_011438014.1

7. 3-ketoacyl-CoA thiolase, EC 2.3.1.9
   3-Oxohexanoyl-CoA + CoA => Acetyl-CoA + Butanoyl-CoA  (cytosol)
   Genes: WP_011437382.1

8. 3-ketoacyl-CoA thiolase, EC 2.3.1.9
   3-Oxooctanoyl-CoA + CoA => Acetyl-CoA + Hexanoyl-CoA (n-C6:0CoA)  (cytosol)
   Genes: WP_011437382.1

9. 3-ketoacyl-CoA thiolase, EC 2.3.1.9
   3-Oxodecanoyl-CoA + CoA => Acetyl-CoA + Octanoyl-CoA (n-C8:0CoA)  (cytosol)
   Genes: WP_011437382.1

10. 3-ketoacyl-CoA thiolase, EC 2.3.1.9
   3-Oxododecanoyl-CoA + CoA => Acetyl-CoA + Decanoyl-CoA (n-C10:0CoA)  (cytosol)
   Genes: WP_011437382.1

11. 3-ketoacyl-CoA thiolase, EC 2.3.1.9
   3-Oxotetradecanoyl-CoA + CoA => Acetyl-CoA + Dodecanoyl-CoA (n-C12:0CoA)  (cytosol)
   Genes: WP_011437382.1

12. 3-ketoacyl-CoA thiolase, EC 2.3.1.9
   3-Oxohexadecanoyl-CoA + CoA => Acetyl-CoA + Tetradecanoyl-CoA (n-C14:0CoA)  (cytosol)
   Genes: WP_011437382.1

13. Phosphoglycerate mutase, EC 5.4.2.12
   3-Phospho-D-glycerate <=> D-Glycerate 2-phosphate  (cytosol)
   Genes: WP_011435880.1

14. PPGKr, EC 3.1.3.9
   D-Glucose 6-phosphate + H2O => D-Glucose + Phosphate  (cytosol)
   Genes: WP_011437870.1

15. Sulfite reductase (ferredoxin dependent)
   8 H+ + Sulfite + 3 Ferredoxin (reduced form 4:2) => 3 H2O + Hydrogen sulfide + 3 Ferredoxin (oxidized form 4:2)  (cytosol)

16. Biomass reaction
   0.000215957 10-Formyltetrahydrofolate + 0.497466 L-Alanine + 0.000215957 S-Adenosyl-L-methionine + 0.286451 L-Arginine + 0.233442 L-Asparagine + 0.233442 L-Aspartate + 52.4155 ATP + 0.00504062 Calcium + 0.00504062 Chloride + 0.000557809 CoA + 9.68419e-05 Co2+ + 0.129292 CTP + 0.000686609 Cu2+ + 0.0886878 L-Cysteine + 0.0253397 DATP + 0.0261638 DCTP + 0.0261638 DGTP + 0.0253397 DTTP + 0.000215957 FAD + 0.00650293 Fe2+ + 0.00756142 Fe3+ + 0.254849 L-Glutamine + 0.254849 L-Glutamate + 0.59329 Glycine + 0.208303 GTP + 47.0666 H2O + 0.0917461 L-Histidine + 0.281354 L-Isoleucine + 0.189029 Potassium + 0.436303 L-Leucine + 0.332324 L-Lysine + 0.148832 L-Methionine + 0.00840103 Magnesium + 0.000215957 5,10-Methylenetetrahydrofolate + 0.000669178 Mn2+ + 9.68419e-05 Menaquinol 8 + 0.00177318 NAD+ + 0.000432883 NADP+ + 0.179414 L-Phenylalanine + 0.214074 L-Proline + 0.000215957 Pyridoxal 5'-phosphate + 0.000215957 Riboflavin + 0.208977 L-Serine + 0.004201 Sulfate + 0.000215957 5,6,7,8-Tetrahydrofolate + 0.000215957 Thiamine diphosphate + 0.245675 L-Threonine + 0.0550478 L-Tryptophan + 0.133541 L-Tyrosine + 0.0968419 Undecaprenyl-diphospho-N-acetylmuramoyl-(N-acetylglucosamine)-L-ala-D-glu-meso-2,6-diaminopimeloyl-D-ala-D-ala + 0.139553 UTP + 0.409798 L-Valine + 0.000330231 Zinc => 52.2462 ADP + 52.2462 H+ + 52.242 Phosphate + 0.749462 Diphosphate  (cytosol)

Genes: WP_011436654.1, WP_011437802.1, WP_011438038.1, WP_011437833.1, WP_011435451.1, WP_011438014.1, WP_011437382.1, WP_011435880.1, WP_011437870.1